superpathway of scopolin and esculin biosynthesis

Organism: Sorghum bicolor
Source: SorghumBicolorCyc table of 20230103 (computationally predicted pathway/genome database)

Identifier: PWY-7186
Synonyms: post-harvest physiological deterioration hydroxycoumarin and hydrocycoumarin glucoside biosynthesis; PPD hydroxycoumarin and hydrocycoumarin glucoside biosynthesis
Pathway class: Coumarins Biosynthesis
Sub-pathways: phenylpropanoid biosynthesis, initial reactions

Summary (from the reference record of this pathway):
General Background In cassava, rapid post-harvest physiological deterioration (PPD) causes significant losses for farmers each year. Cassava is an important staple food crop in developing countries and serves as the second highest source of calories in sub-Saharan Africa. Unfortunately, around a quarter of the annual cassava crop can be lost due to PPD in Africa [PMID 21526968]. Therefore, efforts are underway to characterize the biochemical pathways that contribute to PPD. The formation of scopolin,scopoletin, esculin, and esculetin begins in cassava plants shortly after they are cut and there is strong evidence that scopoletin contributes to the deterioration of cassava tubers. Scopoletin (7-hydroxy-6-methoxy coumarin) is a hydroxycoumarin. It is found in a number of plant species including Arabidopsis, cassava, sweet potato, sunflower, cotton and tobacco [PMID 19004461, 18547395]. Scopoletin is thought to be involved in plant defense responses. In tobacco, accumulation of scopoletin was shown to strongly correlate with tobacco mosaic virus-induced localized acquired resistance [PMID 12060240]. Scopoletin appears to have many pharmacological effects as well, such as antidepressant [PMID 20599906], anti-arthritic [PMID 21078410],and anti-gastro-esophageal inflammatory [PMID 21163341]. It may also help to ameliorate insulin resistance [PMID 20886413] treat of hypertriglyceridemia [PMID 17786283]. In addition, it was also shown to have antitermite activity [PMID 20563628]. About This Pathway Despite the importance of this pathway for plant and human health, many details on the reactions and enzymes involved in scopolin and scopoletin biosynythesis remain unclear, and may differ between different species. The first reaction, presumably catalyzed by a phenylalanine ammonia lyase in cassava, is likely found in all species. However, the downstream reactions including hydroxylations, isomerizations, etc., are generally less-well characterized and likely less conserved. For instance, genetic and biochemical evidence in Arabidopsis support the conclusion that in this species scopoletin is derived from feruloyl-CoA, not ferulate [PMID 18547395], as shown in the scopoletin biosynthesis parthway. However, experiments carried out using isotopically labeled substrates did not reveal a CoA dependence for scopolin biosynthesis in cassava as depicted in this pathway [PMID 19004461]. At least three different biosynthetic routes for scopolin have been suggested [PMID 19004461] however, isotopic feeding experiments reveal that the dominant pathway for scopolin biosynthesis proceeds through ferulate. In contrast, esculetin and esculin are primarily made via 2'4'-dihydroxycinnamate. Only a small amount of esculetin is methylated to form scopoletin in Manihot esculenta [PMID 19004461].

Reaction steps:
[phenylpropanoid biosynthesis, initial reactions]
1. L-phenylalanine => trans-cinnamate + ammonium (EC 4.3.1.25, 4.3.1.24; PHENYLALANINE-AMMONIA-LYASE-RXN)
   enzyme: phenylalanine ammonia-lyase, encoded by Sobic.004G220700, Sobic.004G220400, Sobic.004G220500, Sobic.004G220300, Sobic.004G220600, Sobic.001G160500, Sobic.006G148800, Sobic.006G148900
2. H+ + trans-cinnamate + dioxygen + NADPH => H2O + NADP+ + 4-coumarate (EC 1.14.13.11; TRANS-CINNAMATE-4-MONOOXYGENASE-RXN)
   enzyme: cinnamate 4-hydroxylase, encoded by Sobic.003G337400, Sobic.004G141200, Sobic.002G126600
3. 4-coumarate => (E)-2,4-dihydroxycinnamate (EC 1; RXN-14167)
   no enzyme is linked to this step in the database
4. (E)-2,4-dihydroxycinnamate => (Z)-2,4-dihydroxycinnamate (EC 5.2; RXN-14166)
   no enzyme is linked to this step in the database
5. (Z)-2,4-dihydroxycinnamate => umbelliferone (RXN-14168)
   no enzyme is linked to this step in the database
6. umbelliferone => esculetin (RXN-14165)
   no enzyme is linked to this step in the database
7. S-adenosyl-L-methionine + esculetin => scopoletin + S-adenosyl-L-homocysteine + H+ (EC 2.1.1; RXN-13473)
   no enzyme is linked to this step in the database
8. H+ + 4-coumarate + NADPH + dioxygen => trans-caffeate + H2O + NADP+ (EC 1.14.14.96; RXN-1103)
   enzyme: 4-coumarte,NADPH:oxygen oxidoreductase (3-hydroxylating), encoded by Sobic.003G327800, Sobic.009G181800, Sobic.K028200
   follows step 2
9. S-adenosyl-L-methionine + trans-caffeate => H+ + ferulate + S-adenosyl-L-homocysteine (EC 2.1.1.68; RXN-1104)
   enzyme: caffeate O-methyltransferase, encoded by Sobic.007G047300, Sobic.001G346800, Sobic.002G325000
10. ferulate + 2-oxoglutarate + dioxygen => (E)-6'-hydroxyferulate + succinate + CO2 (RXN-14071)
   no enzyme is linked to this step in the database
11. (E)-6'-hydroxyferulate => (Z)-6'-hydroxyferulate (EC 5.2; RXN-14070)
   no enzyme is linked to this step in the database
12. (Z)-6'-hydroxyferulate => scopoletin (RXN-14072)
   no enzyme is linked to this step in the database
13. UDP-α-D-glucose + scopoletin => H+ + scopolin + UDP (EC 2.4.1.128; SCOPOLETIN-GLUCOSYLTRANSFERASE-RXN)
   enzyme: UDP-glucose:scopoletin O-β-D-glucosyltransferase, encoded by Sobic.003G233100, Sobic.003G233000, Sobic.003G232900, Sobic.001G459700, Sobic.001G093100, Sobic.002G366500
   follows step 7
14. esculetin + D-glucopyranose <=> esculin + H2O (EC 2.4.1; RXN-13470)
   no enzyme is linked to this step in the database
   follows step 6

Genes (23): Sobic.004G220700, Sobic.004G220400, Sobic.004G220500, Sobic.004G220300, Sobic.004G220600, Sobic.001G160500, Sobic.006G148800, Sobic.006G148900, Sobic.003G337400, Sobic.004G141200, Sobic.002G126600, Sobic.003G327800, Sobic.009G181800, Sobic.K028200, Sobic.007G047300, Sobic.001G346800, Sobic.002G325000, Sobic.003G233100, Sobic.003G233000, Sobic.003G232900, Sobic.001G459700, Sobic.001G093100, Sobic.002G366500
